One subsystem of EMBL GEMs Flexithrix dorotheae DSM 6795, a genome-scale metabolic model of Flexithrix dorotheae DSM 6795: 12 reactions and 9 genes.
The model file names no subsystems; reactions are grouped by the subsystem or pathway that their identifiers have in BiGG, VMH, KEGG or MetaCyc, so a group may be only a fragment of its pathway.

reaction | equation | compartment | EC | gene rule | PMID
Dihydroxy acid dehydratase  2 3 dihydroxy 3 methylpentanoate | (R)-2,3-Dihydroxy-3-methylpentanoate → H2O + R 2 Oxo 3 methylpentanoate | cytosol | - | - | -
Isoleucine dehydrogenase | H2O + L-Isoleucine + NAD+ ⇌ H+ + NADH + Ammonium + R 2 Oxo 3 methylpentanoate | cytosol | 1.4.1.20, 1.4.1.9 | WP_020527964.1 | -
Imidazole glycerol 3 phosphate synthase | L-Glutamine + 5-[(5-phospho-1-deoxyribulos-1-ylamino)methylideneamino]-1-(5-phosphoribosyl)imidazole-4-carboxamide → 5-Amino-1-(5-Phospho-D-ribosyl)imidazole-4-carboxamide + D-erythro-1-(Imidazol-4-yl)glycerol 3-phosphate + L-Glutamate + 2 H+ | cytosol | 2.4.2.-, 4.1.3.-, 4.3.2. | WP_020531463.1 | -
Histidinol phosphate transaminase | L-Glutamate + 3-(Imidazol-4-yl)-2-oxopropyl phosphate → 2-Oxoglutarate + H+ + L-Histidinol phosphate | cytosol | 2.6.1.9 | WP_020528442.1 or WP_020532434.1 | -
Imidazolonepropionase | H2O + 4-Imidazolone-5-propanoate → N-Formimidoyl-L-glutamate | cytosol | 3.5.2, 3.5.2.7 | WP_020531675.1 | -
Methylmalonate semialdehyde dehydrogenase  acylating | CoA + NAD+ + S Methylmalonate semialdehyde → CO2 + NADH + Propanoyl-CoA | cytosol | - | - | -
Ornithine carbamoyltransferase | Carbamoyl phosphate + L Ornithine ⇌ L-Citrulline + H+ + Phosphate | cytosol | 2.1.3.3 | WP_020530741.1 | -
Phosphoribosyl AMP cyclohydrolase | H+ + H2O + 1-(5-Phosphoribosyl)-AMP → 1-(5-Phosphoribosyl)-5-[(5-phosphoribosylamino)methylideneamino]imidazole-4-carboxamide | cytosol | 3.5.4.19 | WP_020531464.1 | -
O succinylhomoserine lyase  methanethiol | O-Succinyl-L-homoserine + Methanethiol → H+ + L-Methionine + Succinate | cytosol | 4.2.99.9 | - | -
L methionine S oxide reductase  H2O2 | Hydrogen peroxide + L-Methionine → H2O + L Methionine S oxide | cytosol | - | WP_020533575.1 | -
L methionine S oxide reductase  trdrd | Reduced thioredoxin + L Methionine S oxide → H2O + L-Methionine + Oxidized thioredoxin | cytosol | 1.8.4.13, 1.8.4.14 | WP_020533575.1 | -
Tryptophanase  L cysteine | L-Cysteine + H2O → H+ + Hydrogen sulfide + Ammonium + Pyruvate | cytosol | 4.4.1.1, 4.4.1.28, 4.4.1.8 | WP_020529218.1 | -

Subsystem: Amino acids and related molecules